Organism: Ovis aries

Ligands in cell-cell communication lists:
- ENSOARG00020000587: listed by ConnectomeDB2025; inferred from the human pair; PMID 12960329

Receptor: CD200